RNA polymerase in Tumebacillus avium AR23208

Genome GCF_002162355.1 (Bacilli); 9 of 16 orthologous groups present.

- RpoA, DNA-directed RNA polymerase, alpha subunit/40 kD subunit (COG0202): CBW65_RS08475 (WP_087456476.1, 314 aa)
- RpoB, DNA-directed RNA polymerase, beta subunit/140 kD subunit (COG0085): CBW65_RS08295 (WP_087456442.1, 1177 aa)
- RpoC, DNA-directed RNA polymerase, beta' subunit/160 kD subunit (COG0086): CBW65_RS08300 (WP_087456443.1, 1220 aa)
- RpoD, DNA-directed RNA polymerase, sigma subunit (sigma70/sigma32) (COG0568): CBW65_RS14325 (WP_087457411.1, 382 aa)
- RpoE, DNA-directed RNA polymerase specialized sigma subunit, sigma24 family (COG1595): CBW65_RS01060 (WP_087455183.1, 184 aa), CBW65_RS01370 (WP_087455239.1, 355 aa), CBW65_RS02080 (WP_087455372.1, 171 aa), CBW65_RS02195 (WP_087455395.1, 182 aa), CBW65_RS04255 (WP_087455754.1, 199 aa), CBW65_RS04470 (WP_087455793.1, 188 aa), CBW65_RS05030 (WP_157721783.1, 192 aa), CBW65_RS06895 (WP_087456239.1, 303 aa), CBW65_RS07640 (WP_087456353.1, 167 aa), CBW65_RS07880 (WP_232463466.1, 174 aa), CBW65_RS08250 (WP_269768008.1, 215 aa), CBW65_RS09195 (WP_232463471.1, 167 aa), CBW65_RS09235 (WP_087456577.1, 179 aa), CBW65_RS10110 (WP_087456685.1, 171 aa), CBW65_RS11735 (WP_157721905.1, 183 aa), CBW65_RS12195 (WP_157721914.1, 165 aa), CBW65_RS12775 (WP_087457171.1, 174 aa), CBW65_RS15440 (WP_087457604.1, 167 aa), CBW65_RS19525 (WP_087458271.1, 223 aa), CBW65_RS22790 (WP_087458847.1, 176 aa)
- RpoE, DNA-directed RNA polymerase, delta subunit (COG3343): CBW65_RS07805 (WP_087456385.1, 179 aa)
- RpoN, DNA-directed RNA polymerase specialized sigma subunit, sigma54 homolog (COG1508): CBW65_RS10975 (WP_232463482.1, 450 aa)
- RpoZ, DNA-directed RNA polymerase, subunit K/omega (COG1758): CBW65_RS16480 (WP_087457738.1, 68 aa)
- FliA, DNA-directed RNA polymerase specialized sigma subunit (COG1191): CBW65_RS17095 (WP_087457839.1, 262 aa), CBW65_RS23890 (WP_087459052.1, 247 aa)
Not found in this genome: RpoEps (COG5503), RpoF (COG1460), RPB5 (COG2012), RPB7 (COG1095), RPB9 (COG1594), RPB11 (COG1761), RPC10 (COG1996)
